A KEGG organism pathway
Organism: Corynebacterium hindlerae (Prokaryotes > Bacteria > Actinomycetota > Corynebacterium)
Genes are placed on KEGG's reference pathway by orthology. The organism may not use every step.

[Genes]
- J5O04_03400: DNA-directed RNA polymerase subunit beta [K03043; EC 2.7.7.6]
- J5O04_03405: DNA-directed RNA polymerase subunit beta' [K03046; EC 2.7.7.6]
- J5O04_03710: DNA-directed RNA polymerase subunit alpha [K03040; EC 2.7.7.6]
- J5O04_07760: DNA-directed RNA polymerase subunit omega [K03060; EC 2.7.7.6]

The pathway described above: RNA polymerase - Corynebacterium hindlerae
KEGG pathway chin03020
Class: Genetic Information Processing > Transcription
